Organism: Micromonospora costi. Proteins placed by automatic annotation (unreviewed entries).

Member: trehalose-phosphatase (EC 3.1.3.12). Genes: otsB (D7193_07415, A0A3B0AJY3)
  alpha,alpha-trehalose 6-phosphate + H2O = alpha,alpha-trehalose + phosphate [RHEA:23420]
Other members. Genes: treZ (D7193_28575, A0A3A9ZUB2)

Pathway: trehalose biosynthesis (glycan biosynthesis) in Micromonospora costi.
